MapMan bin: RNA processing > RNA modification > tRNA methylation > TRM8-TRM82 tRNA guanosine-methyltransferase complex > component TRM8
Species: Tarenaya hassleriana
Database: MapMan bin assignment (PLAZA 5.0)
Identifier: 16.5.7.3.1
Parent bin: RNA processing > RNA modification > tRNA methylation > TRM8-TRM82 tRNA guanosine-methyltransferase complex

Genes assigned to this bin (1):
- THA.LOC104814931
